POR: predicted functional interactions
Reactome functional interaction network. Organism: Homo sapiens.

- POR has a predicted functional interaction (classifier score) with CYB5R3 (0.90).